Urea degradation in Pannonibacter indicus

Class: Nitrogen metabolism. Proteins placed by automatic annotation (unreviewed entries).

Sub-pathway: CO(2) and NH(3) from urea (urease route)
Step 1 of 1: urease (EC 3.5.1.5). Genes: ureC (Ga0061067_102488, A0A0K6HS18), ureA (Ga0061067_102490, A0A0K6HSA5), ureB (Ga0061067_102489, A0A0K6HSH3)
  urea + 2 H2O + H(+) = hydrogencarbonate + 2 NH4(+) [RHEA:20557]
